A KEGG organism pathway
Organism: Lonchura striata (white-rumped munia) (Eukaryotes > Animals > Birds > Passeriformes)
Projected from a reference pathway through KEGG orthologs, so not all of it need apply to this organism.

## Genes
  FUT8 (110472044): alpha-(1,6)-fucosyltransferase [K00717; EC 2.4.1.68]
  B4GALT1 (110474049): beta-1,4-galactosyltransferase 1 [K07966; EC 2.4.1.22, 2.4.1.90, 2.4.1.38, 2.4.1.-]
  B4GALT2 (110469509): beta-1,4-galactosyltransferase 2 [K07967; EC 2.4.1.22, 2.4.1.90, 2.4.1.38, 2.4.1.-]
  B4GALT3 (110479050): beta-1,4-galactosyltransferase 3 [K07968; EC 2.4.1.90, 2.4.1.38, 2.4.1.-]
  110480886: beta-1,4-galactosyltransferase 3 [K07968; EC 2.4.1.90, 2.4.1.38, 2.4.1.-]
  B3GNT2 (110474867): N-acetyllactosaminide beta-1,3-N-acetylglucosaminyltransferase 2 [K00741; EC 2.4.1.149]
  116183122: carbohydrate sulfotransferase 5-like [K09671; EC 2.8.2.-]
  B4GALT4 (110480885): beta-1,4-galactosyltransferase 4 [K07969; EC 2.4.1.90, 2.4.1.275, 2.4.1.-]
  B3GNT7 (110478254): UDP-GlcNAc:betaGal beta-1,3-N-acetylglucosaminyltransferase 7 [K09664; EC 2.4.1.-]
  CHST1 (110472086): carbohydrate sulfotransferase 1 [K01022; EC 2.8.2.21]
  ST3GAL3 (110469436): CMP-N-acetylneuraminate-beta-1,4-galactoside alpha-2,3-sialyltransferase isoform X1 [K00781; EC 2.4.3.6]
  CHST2 (110473932): carbohydrate sulfotransferase 2 [K04745; EC 2.8.2.-]
  CHST4 (110468750): carbohydrate sulfotransferase 4 [K04746; EC 2.8.2.-]
  ST3GAL1 (110477007): CMP-N-acetylneuraminate-beta-galactosamide- alpha-2,3-sialyltransferase 1 [K00780; EC 2.4.3.2, 2.4.3.4]
  ST3GAL2 (110476275): CMP-N-acetylneuraminate-beta-galactosamide- alpha-2,3-sialyltransferase 2 [K03368; EC 2.4.3.2, 2.4.3.4]

This pathway is Glycosaminoglycan biosynthesis - keratan sulfate - Lonchura striata (white-rumped munia).
KEGG pathway lsr00533
Class: Metabolism > Glycan biosynthesis and metabolism
